Sulfur metabolism - Enterobacter asburiae L1
KEGG pathway eau00920
Organism: Enterobacter asburiae L1 (Prokaryotes > Bacteria > Enterobacteria > Enterobacter)
The steps and any description are KEGG's general ones. This genome's genes are matched to them by orthology.
Class: Metabolism > Energy metabolism

Sulfur is an essential element for life and the metabolism of organic sulfur compounds plays an important role in the global sulfur cycle. Sulfur occurs in various oxidation states ranging from +6 in sulfate to -2 in sulfide (H2S). Sulfate reduction can occur in both an energy consuming assimilatory pathway and an energy producing dissimilatory pathway. The assimilatory pathway, which is found in a wide range of organisms, produces reduced sulfur compounds for the biosynthesis of S-containing amino acids and does not lead to direct excretion of sulfide. In the dissimilatory pathway, which is restricted to obligatory anaerobic bacterial and archaeal lineages, sulfate (or sulfur) is the terminal electron acceptor of the respiratory chain producing large quantities of inorganic sulfide. Both pathways start from the activation of sulfate by reaction with ATP to form adenylyl sulfate (APS). In the assimilatory pathway APS is converted to 3'-phosphoadenylyl sulfate (PAPS) and then reduced to sulfite, and sulfite is further reduced to sulfide by the assimilatory sulfite reductase. In the dissimilatory pathway APS is directly reduced to sulfite, and sulfite is further reduced to sulfide by the dissimilatory sulfite reductase. The capacity for oxidation of sulfur is quite widespread among bacteria and archaea, comprising phototrophs and chemolithoautotrophs. The SOX (sulfur-oxidation) system is a well-known sulfur oxidation pathway and is found in both photosynthetic and non-photosynthetic sulfur-oxidizing bacteria. Green sulfur bacteria and purple sulfur bacteria carry out anoxygenic photosynthesis with reduced sulfur compounds such as sulfide and elemental sulfur, as well as thiosulfate (in some species with the SOX system), as the electron donor for photoautotrophic growth. In some chemolithoautotrophic sulfur oxidizers (such as Thiobacillus denitrificans), it has been suggested that dissimilatory sulfur reduction enzymes operate in the reverse direction, forming a sulfur oxidation pathway from sulfite to APS and then to sulfate.

Assimilatory sulfate reduction, sulfate => H2S (module M00176, complete in this genome):
(1) Sulfate <=> Adenylyl sulfate. ATP + Sulfate <=> Diphosphate + Adenylyl sulfate (R00529, EC 2.7.7.4). Catalysed by sulfate adenylyltransferase subunit 1: cysN (DI57_01470); sulfate adenylyltransferase subunit 2: DI57_01465.
(2) Adenylyl sulfate => 3'-Phosphoadenylyl sulfate. ATP + Adenylyl sulfate <=> ADP + 3'-Phosphoadenylyl sulfate (R00509, EC 2.7.1.25). Catalysed by adenylylsulfate kinase: DI57_01475.
(3) 3'-Phosphoadenylyl sulfate => Sulfite. Thioredoxin + 3'-Phosphoadenylyl sulfate <=> Thioredoxin disulfide + Sulfite + Adenosine 3',5'-bisphosphate (R02021, EC 1.8.4.8). Catalysed by phosphoadenosine phosphosulfate reductase: DI57_01450.
(4) Sulfite <=> Hydrogen sulfide. Hydrogen sulfide + 3 NADP+ + 3 H2O <=> Sulfite + 3 NADPH + 3 H+ (R00858, EC 1.8.1.2). Catalysed by sulfite reductase (NADPH) flavoprotein alpha-component: cysJ (DI57_01440); sulfite reductase (NADPH) hemoprotein beta-component: DI57_01445.

Cysteine biosynthesis, serine => cysteine (module M00021, complete in this genome):
(1) L-Serine => O-Acetyl-L-serine. L-Serine + Acetyl-CoA <=> O-Acetyl-L-serine + CoA (R00586, EC 2.3.1.30). Catalysed by serine O-acetyltransferase: DI57_04665, cysE (DI57_17815).
(2) O-Acetyl-L-serine + Hydrogen sulfide => L-Cysteine. O-Acetyl-L-serine + Hydrogen sulfide <=> L-Cysteine + Acetate (R00897, EC 2.5.1.47). Catalysed by cysteine synthase: DI57_03185.

Further reactions:
* 3'-Phosphoadenylyl sulfate => Adenylyl sulfate. 3'-Phosphoadenylyl sulfate + H2O <=> Adenylyl sulfate + Orthophosphate (R00508, EC 3.1.3.7). Catalysed by 3'(2'), 5'-bisphosphate nucleotidase: DI57_16295.
* O-Succinyl-L-homoserine + Hydrogen sulfide => Succinate + L-Homocysteine. O-Succinyl-L-homoserine + Hydrogen sulfide <=> L-Homocysteine + Succinate (R01288, EC 2.5.1.48). Catalysed by cystathionine gamma-synthase: DI57_19070.
* Dimethyl sulfoxide => Dimethyl sulfide. Dimethyl sulfide + Menaquinone + H2O <=> Dimethyl sulfoxide + Menaquinol (R09501, EC 1.8.5.3). Catalysed by anaerobic dimethyl sulfoxide reductase subunit A: DI57_11300; anaerobic dimethyl sulfoxide reductase subunit B: DI57_11295; anaerobic dimethyl sulfoxide reductase subunit C: DI57_11290.
* Thiosulfate => Sulfite. Thiosulfate + Cyanide ion <=> Sulfite + Thiocyanate (R01931, EC 2.8.1.1). Catalysed by thiosulfate/3-mercaptopyruvate sulfurtransferase: sseA (DI57_02735); thiosulfate sulfurtransferase: glpE (DI57_20030).
* L-Homoserine => O-Succinyl-L-homoserine. Succinyl-CoA + L-Homoserine <=> CoA + O-Succinyl-L-homoserine (R01777, EC 2.3.1.46). Catalysed by homoserine O-succinyltransferase/O-acetyltransferase: DI57_17360.
* Taurine => Sulfite. Taurine + 2-Oxoglutarate + Oxygen <=> Sulfite + Aminoacetaldehyde + Succinate + CO2 (R05320, EC 1.14.11.17). Catalysed by taurine dioxygenase: tauD (DI57_14020).
* Alkanesulfonate => Sulfite. Alkanesulfonate + Reduced FMN + Oxygen <=> Aldehyde + FMN + Sulfite + H2O (R07210, EC 1.14.14.5). Catalysed by FMN reductase: DI57_11105; alkanesulfonate monooxygenase: DI57_11115.
* Methanesulfonic acid => Sulfite. Methanesulfonic acid + Reduced FMN + Oxygen <=> FMN + Sulfite + H2O + Formaldehyde (R10206, EC 1.14.14.34, 1.14.14.5). Catalysed by FMN reductase: DI57_11105; alkanesulfonate monooxygenase: DI57_11115.

Other genes on the map:
* DI57_03140: thiosulfate transporter subunit [K02048]
* DI57_18970: sulfate transporter subunit [K23163]
* DI57_03145: sulfate/thiosulfate transporter subunit [K02046]
* cysW (DI57_03150): sulfate/thiosulfate transporter permease subunit [K02047]
* DI57_03155: sulfate/thiosulfate transporter subunit [K02045; EC 7.3.2.3]
* tauA (DI57_14035): taurine ABC transporter substrate-binding protein [K15551]
* DI57_14025: taurine transporter subunit [K15552]
* tauB (DI57_14030): taurine transporter ATP-binding subunit [K10831; EC 7.6.2.7]
* DI57_11110: alkanesulfonate transporter substrate-binding subunit [K15553]
* ssuC (DI57_11120): alkanesulfonate transporter permease subunit [K15554]
* ssuB (DI57_11125): aliphatic sulfonates transport ATP-binding subunit [K15555; EC 7.6.2.14]

Modules complete in this genome:
* Cysteine biosynthesis, serine => cysteine (M00021)
* Assimilatory sulfate reduction, sulfate => H2S (M00176)
